Pathway: Ubiquinone and other terpenoid-quinone biosynthesis - Sphingobacterium oryzagri
KEGG pathway sop00130
Organism: Sphingobacterium oryzagri (Prokaryotes > Bacteria > Bacteroidota > Sphingobacterium)
Projected from a reference pathway through KEGG orthologs, so not all of it need apply to this organism.
Only part of this genome's gene assignments is listed here.
Class: Metabolism > Metabolism of cofactors and vitamins

## Reactions
  4-Hydroxybenzoate + all-trans-Polyprenyl diphosphate => 4-Hydroxy-3-polyprenylbenzoate. all-trans-Polyprenyl diphosphate + 4-Hydroxybenzoate <=> 4-Hydroxy-3-polyprenylbenzoate + Diphosphate (R05000, EC 2.5.1.39). Catalysed by 4-hydroxybenzoate polyprenyltransferase: ubiA (PQ465_09580).
  2-Methoxy-6-all-trans-polyprenyl-1,4-benzoquinol => 5-Methoxy-2-methyl-3-(all-trans-polyprenyl)benzene-1,4-diol. S-Adenosyl-L-methionine + 2-Methoxy-6-all-trans-polyprenyl-1,4-benzoquinol <=> S-Adenosyl-L-homocysteine + 5-Methoxy-2-methyl-3-(all-trans-polyprenyl)benzene-1,4-diol (R09737, EC 2.1.1.201). Catalysed by demethylmenaquinone methyltransferase / 2-methoxy-6-polyprenyl-1,4-benzoquinol methylase: ubiE (PQ465_06130).
  Demethylmenaquinol => Menaquinol. Demethylmenaquinol + S-Adenosyl-L-methionine <=> Menaquinol + S-Adenosyl-L-homocysteine (R09736, EC 2.1.1.163). Catalysed by demethylmenaquinone methyltransferase / 2-methoxy-6-polyprenyl-1,4-benzoquinol methylase: ubiE.
  Futalosine => Dehypoxanthine futalosine. Futalosine + H2O <=> Dehypoxanthine futalosine + Hypoxanthine (R08587, EC 3.2.2.26). Catalysed by futalosine hydrolase: mqnB (PQ465_00075).
  Dehypoxanthine futalosine => Cyclic dehypoxanthine futalosine. Dehypoxanthine futalosine + S-Adenosyl-L-methionine <=> Cyclic dehypoxanthine futalosine + 5'-Deoxyadenosine + L-Methionine (R08588, EC 1.21.98.1). Catalysed by cyclic dehypoxanthinyl futalosine synthase: mqnC (PQ465_15155).
  2-Polyprenyl-6-methoxy-1,4-benzoquinone + S-Adenosyl-L-methionine <=> 2-Polyprenyl-3-methyl-6-methoxy-1,4-benzoquinone + S-Adenosyl-L-homocysteine (R08774). Catalysed by demethylmenaquinone methyltransferase / 2-methoxy-6-polyprenyl-1,4-benzoquinol methylase: ubiE.
